One subsystem of Path2Models BMID000000140827, a genome-scale metabolic model of Sulfurovum sp. (strain NBC37-1): 15 reactions and 20 genes.
The model assigns no subsystems; reactions are grouped by the KEGG pathway of their KEGG reaction, so a group may be only a fragment of its pathway. Arrows are two-way because the pipeline did not curate directions.

- H(+) + UDP-N-acetylmuramoyl-L-alanyl-D-glutamyl-6-carboxy-L-lysyl-D-alanyl-D-alanine + ADP + phosphate <=> UDP-N-acetylmuramoyl-L-alanyl-D-gamma-glutamyl-meso-2,6-diaminoheptanedioate(4-) + ATP + D-alanyl-D-alanine in the intracellular. UDP-N-acetylmuramoyl-L-alanyl-D-glutamyl-meso-2,6-diaminoheptanedioate:D-alanyl-D-alanine ligase(ADP-forming) (EC 6.3.2.10, 6.3.2.15), encoded by SUN_0832 or MetaCyc_GH25_847_MONOMER.
- H(+) + D-alanyl-D-alanine + ADP + phosphate <=> 2 D-alanine zwitterion + ATP in the intracellular. D-alanine:D-alanine ligase (ADP-forming) (EC 6.3.2.4), encoded by SUN_0177 or MetaCyc_GH25_186_MONOMER.
- H(+) + ADP + UDP-N-acetyl-alpha-D-muramoyl-L-alanyl-gamma-D-glutamyl-L-lysyl-D-alanyl-D-alanine + phosphate <=> ATP + D-alanyl-D-alanine + UDP-N-acetylmuramoyl-L-alanyl-D-gamma-glutamyl-L-lysine(3-) in the intracellular. UDP-N-acetylmuramoyl-L-alanyl-D-glutamyl-L-lysine:alanyl-D-alanine ligase (ADP-forming) (EC 6.3.2.10), encoded by SUN_0832.
- H(+) + UDP-N-acetylmuramoyl-L-alanyl-D-gamma-glutamyl-meso-2,6-diaminoheptanedioate(4-) + ADP + phosphate <=> ATP + meso-2,6-diaminopimelic acid dizwitterion + UDP-N-acetylmuramoyl-L-alanyl-D-glutamate(4-) in the intracellular. UDP-N-acetylmuramoyl-L-alanyl-D-glutamate:(L)-meso-2,6-diaminoheptanedioate gamma-ligase (ADP-forming) (EC 6.3.2.13), encoded by SUN_2285 or MetaCyc_GH25_2323_MONOMER.
- H(+) + ADP + phosphate + UDP-N-acetylmuramoyl-L-alanyl-D-glutamate(4-) <=> UDP-N-acetylmuramoyl-L-alaninate(3-) + ATP + D-glutamate in the intracellular. UDP-N-acetylmuramoyl-L-alanine:D-glutamate ligase(ADP-forming) (EC 6.3.2.9), encoded by SUN_2193 or MetaCyc_GH25_2226_MONOMER.
- H(+) + UDP-N-acetylmuramoyl-L-alaninate(3-) + ADP + phosphate <=> ATP + L-alanine zwitterion + UDP-N-acetyl-alpha-D-muramate in the intracellular. UDP-N-acetylmuramate:L-alanine ligase (ADP-forming) (EC 6.3.2.8), encoded by SUN_0410 or MetaCyc_GH25_419_MONOMER.
- H(+) + NADH(2-) + UDP-N-acetyl-3-O-(1-carboxylatovinyl)-alpha-D-glucosamine <=> UDP-N-acetyl-alpha-D-muramate + NAD(+) in the intracellular. UDP-N-acetylmuramate:NADP+ oxidoreductase (EC 1.1.1.158), encoded by SUN_0080.
- H(+) + UDP-N-acetyl-3-O-(1-carboxylatovinyl)-alpha-D-glucosamine + NADPH <=> NADP(+) + UDP-N-acetyl-alpha-D-muramate in the intracellular. UDP-N-acetylmuramate:NADP+ oxidoreductase (EC 1.1.1.158), encoded by SUN_0080 or MetaCyc_GH25_84_MONOMER.
- H2O + Undecaprenyl diphosphate <=> H(+) + ditrans,octacis-undecaprenyl phosphate + phosphate in the intracellular. undecaprenyl-diphosphate phosphohydrolase (EC 3.6.1.27), encoded by SUN_1436.
- undecaprenyldiphosphonato-N-acetylmuramoyl-L-alanyl-D-gamma-glutamyl-L-lysyl-D-alanyl-D-alanine + UMP(2-) <=> UDP-N-acetyl-alpha-D-muramoyl-L-alanyl-gamma-D-glutamyl-L-lysyl-D-alanyl-D-alanine + ditrans,octacis-undecaprenyl phosphate in the intracellular. UDPMurAc(oyl-L-Ala-D-gamma-Glu-L-Lys-D-Ala-D-Ala):undecaprenyl-phosphate phospho-N-acetylmuramoyl-pentapeptide-transferase (EC 2.7.8.13), encoded by SUN_2192.
- UDP-N-acetylmuramoyl-L-alanyl-D-glutamyl-6-carboxy-L-lysyl-D-alanyl-D-alanine + ditrans,octacis-undecaprenyl phosphate <=> N-acetylmuramoyl-L-alanyl-D-glutamyl-meso-2,6-diaminopimelyl-D-alanyl-D-alanine-diphosphoundecaprenol + UMP(2-) in the intracellular. UDP-N-acetylmuramoyl-L-alanyl-gamma-D-glutamyl-meso-2,6-diaminopimeloyl-D-alanyl-D-alanine:undecaprenyl-phosphate phospho-N-acetylmuramoyl-pentapeptide-transferase (EC 2.7.8.13), encoded by SUN_2192 or MetaCyc_GH25_2225_MONOMER.
- H(+) + N-acetylmuramoyl-L-alanyl-D-glutamyl-meso-2,6-diaminopimelyl-D-alanyl-D-alanine-diphosphoundecaprenyl-N-acetylglucosamine + UDP <=> N-acetylmuramoyl-L-alanyl-D-glutamyl-meso-2,6-diaminopimelyl-D-alanyl-D-alanine-diphosphoundecaprenol + UDP-N-acetyl-alpha-D-glucosamine(2-) in the intracellular. UDP-N-acetyl-D-glucosamine:undecaprenyl-diphospho-N-acetylmuramoyl-L-alanyl-gamma-D-glutamyl-meso-2,6-diaminopimeloyl-D-alanyl-D-alanine 4-beta-N-acetylglucosaminlytransferase (EC 2.4.1.227), encoded by SUN_0321 or MetaCyc_GH25_330_MONOMER.
- UDP-N-acetyl-alpha-D-glucosamine(2-) + phosphoenolpyruvate <=> UDP-N-acetyl-3-O-(1-carboxylatovinyl)-alpha-D-glucosamine + phosphate in the intracellular. Phosphoenolpyruvate:UDP-N-acetyl-D-glucosamine 1-carboxyvinyl-transferase (EC 2.5.1.7), encoded by SUN_1190 or MetaCyc_GH25_1205_MONOMER.
- H(+) + undecaprenyldiphosphonato-N-acetyl-(N-acetylglucosaminyl)muramoyl-L-alanyl-gamma-D-glutamyl-L-lysyl-D-alanyl-D-alanine + UDP <=> undecaprenyldiphosphonato-N-acetylmuramoyl-L-alanyl-D-gamma-glutamyl-L-lysyl-D-alanyl-D-alanine + UDP-N-acetyl-alpha-D-glucosamine(2-) in the intracellular. UDP-N-acetyl-D-glucosamine:N-acetyl-alpha-D-muramyl(oyl-L-Ala-gamma-D-Glu-L-Lys-D-Ala-D-Ala)-diphosphoundecaprenol 4-beta-N-acetylglucosaminlytransferase (EC 2.4.1.227), encoded by SUN_0321 or MetaCyc_GH25_330_MONOMER.
- H(+) + ADP + ditrans,octacis-undecaprenyl phosphate <=> ATP + di-trans,poly-cis-undecaprenol in the intracellular. ATP:undecaprenol phosphotransferase (EC 2.7.1.66), encoded by MetaCyc_GH25_1456_MONOMER.

Subsystem: Peptidoglycan biosynthesis